Purine nucleoside salvage in Agromyces albus

Class: Purine metabolism. Proteins placed by automatic annotation (unreviewed entries).

Member: purine-nucleoside phosphorylase (EC 2.4.2.1). Genes: ESP51_05630 (A0A4Q2L3R1)
  a purine 2'-deoxy-D-ribonucleoside + phosphate = a purine nucleobase + 2-deoxy-alpha-D-ribose 1-phosphate [RHEA:36431]
